Pentose and glucuronate interconversions - Hydrogenimonas thermophila
KEGG pathway htm00040
Organism: Hydrogenimonas thermophila (Prokaryotes > Bacteria > Campylobacterota > Hydrogenimonas)
Projected from a reference pathway through KEGG orthologs, so not all of it need apply to this organism.
Class: Metabolism > Carbohydrate metabolism

## Reactions
- UDP-glucose <=> UDP-glucuronate. UDP-glucose + H2O + 2 NAD+ <=> UDP-glucuronate + 2 NADH + 2 H+ (R00286, EC 1.1.1.22). Catalysed by UDPglucose 6-dehydrogenase: RZR91_06485, RZR91_07895.
- D-Glucose 1-phosphate => UDP-glucose. UTP + D-Glucose 1-phosphate <=> Diphosphate + UDP-glucose (R00289, EC 2.7.7.9). Catalysed by UTP--glucose-1-phosphate uridylyltransferase: galU (RZR91_01025).
- D-Ribulose 5-phosphate <=> D-Xylulose 5-phosphate (R01529, EC 5.1.3.1). Catalysed by ribulose-phosphate 3-epimerase: rpe (RZR91_01715).
